A KEGG organism pathway
Organism: Exiguobacterium alkaliphilum (Prokaryotes > Bacteria > Bacilli > Exiguobacterium)
The steps and any description are KEGG's general ones. This genome's genes are matched to them by orthology.

[Reactions]
* L-Leucine <=> 4-Methyl-2-oxopentanoate. L-Leucine + 2-Oxoglutarate <=> 4-Methyl-2-oxopentanoate + L-Glutamate (R01090, EC 2.6.1.42). Catalysed by branched-chain amino acid aminotransferase: KB235_14170.
* 4-Methyl-2-oxopentanoate + Thiamin diphosphate => 3-Methyl-1-hydroxybutyl-ThPP. 4-Methyl-2-oxopentanoate + Thiamin diphosphate <=> 3-Methyl-1-hydroxybutyl-ThPP + CO2 (R07601, EC 1.2.4.4). Catalysed by 2-oxoisovalerate dehydrogenase E1 component subunit alpha: KB235_07915; 2-oxoisovalerate dehydrogenase E1 component subunit beta: KB235_07920.
* 3-Methyl-1-hydroxybutyl-ThPP + Enzyme N6-(lipoyl)lysine <=> [Dihydrolipoyllysine-residue (2-methylpropanoyl)transferase] S-(3-methylbutanoyl)dihydrolipoyllysine + Thiamin diphosphate (R07602, EC 1.2.4.4). Catalysed by 2-oxoisovalerate dehydrogenase E1 component subunit alpha: KB235_07915; 2-oxoisovalerate dehydrogenase E1 component subunit beta: KB235_07920.
* [Dihydrolipoyllysine-residue (2-methylpropanoyl)transferase] S-(3-methylbutanoyl)dihydrolipoyllysine => 3-Methylbutanoyl-CoA + Enzyme N6-(dihydrolipoyl)lysine. 3-Methylbutanoyl-CoA + Enzyme N6-(dihydrolipoyl)lysine <=> CoA + [Dihydrolipoyllysine-residue (2-methylpropanoyl)transferase] S-(3-methylbutanoyl)dihydrolipoyllysine (R04097, EC 2.3.1.168). Catalysed by 2-oxoisovalerate dehydrogenase E2 component (dihydrolipoyl transacylase): KB235_07925.
* Enzyme N6-(dihydrolipoyl)lysine => Enzyme N6-(lipoyl)lysine. Enzyme N6-(dihydrolipoyl)lysine + NAD+ <=> Enzyme N6-(lipoyl)lysine + NADH + H+ (R07618, EC 1.8.1.4). Catalysed by dihydrolipoyl dehydrogenase: lpdA (KB235_11485), lpdA (KB235_07910).
* (S)-Methylmalonyl-CoA <=> (R)-Methylmalonyl-CoA. (R)-Methylmalonyl-CoA <=> (S)-Methylmalonyl-CoA (R02765, EC 5.1.99.1). Catalysed by methylmalonyl-CoA/ethylmalonyl-CoA epimerase: KB235_13955.
* L-Leucine <=> 4-Methyl-2-oxopentanoate. L-Leucine + H2O + NAD+ <=> 4-Methyl-2-oxopentanoate + Ammonia + NADH + H+ (R01088, EC 1.4.1.9). Catalysed by leucine dehydrogenase: KB235_07900.
* 3-Methyl-2-oxobutanoic acid + Thiamin diphosphate => 2-Methyl-1-hydroxypropyl-ThPP. 3-Methyl-2-oxobutanoic acid + Thiamin diphosphate <=> 2-Methyl-1-hydroxypropyl-ThPP + CO2 (R07599, EC 1.2.4.4). Catalysed by 2-oxoisovalerate dehydrogenase E1 component subunit alpha: KB235_07915; 2-oxoisovalerate dehydrogenase E1 component subunit beta: KB235_07920.
* 2-Methyl-1-hydroxypropyl-ThPP + Enzyme N6-(lipoyl)lysine <=> [Dihydrolipoyllysine-residue (2-methylpropanoyl)transferase] S-(2-methylpropanoyl)dihydrolipoyllysine + Thiamin diphosphate (R07600, EC 1.2.4.4). Catalysed by 2-oxoisovalerate dehydrogenase E1 component subunit alpha: KB235_07915; 2-oxoisovalerate dehydrogenase E1 component subunit beta: KB235_07920.
* (S)-3-Methyl-2-oxopentanoic acid + Thiamin diphosphate => 2-Methyl-1-hydroxybutyl-ThPP. (S)-3-Methyl-2-oxopentanoic acid + Thiamin diphosphate <=> 2-Methyl-1-hydroxybutyl-ThPP + CO2 (R07603, EC 1.2.4.4). Catalysed by 2-oxoisovalerate dehydrogenase E1 component subunit alpha: KB235_07915; 2-oxoisovalerate dehydrogenase E1 component subunit beta: KB235_07920.
* Enzyme N6-(lipoyl)lysine + 2-Methyl-1-hydroxybutyl-ThPP => [Dihydrolipoyllysine-residue (2-methylpropanoyl)transferase] S-(2-methylbutanoyl)dihydrolipoyllysine + Thiamin diphosphate. 2-Methyl-1-hydroxybutyl-ThPP + Enzyme N6-(lipoyl)lysine <=> [Dihydrolipoyllysine-residue (2-methylpropanoyl)transferase] S-(2-methylbutanoyl)dihydrolipoyllysine + Thiamin diphosphate (R07604, EC 1.2.4.4). Catalysed by 2-oxoisovalerate dehydrogenase E1 component subunit alpha: KB235_07915; 2-oxoisovalerate dehydrogenase E1 component subunit beta: KB235_07920.
* [Dihydrolipoyllysine-residue (2-methylpropanoyl)transferase] S-(2-methylbutanoyl)dihydrolipoyllysine => (S)-2-Methylbutanoyl-CoA + Enzyme N6-(dihydrolipoyl)lysine. (S)-2-Methylbutanoyl-CoA + Enzyme N6-(dihydrolipoyl)lysine <=> CoA + [Dihydrolipoyllysine-residue (2-methylpropanoyl)transferase] S-(2-methylbutanoyl)dihydrolipoyllysine (R03174, EC 2.3.1.168). Catalysed by 2-oxoisovalerate dehydrogenase E2 component (dihydrolipoyl transacylase): KB235_07925.
* 2-Methylacetoacetyl-CoA => Propanoyl-CoA + Acetyl-CoA. Propanoyl-CoA + Acetyl-CoA <=> CoA + 2-Methylacetoacetyl-CoA (R00927, EC 2.3.1.16). Catalysed by acetyl-CoA acyltransferase: KB235_06375.
* Acetyl-CoA <=> Acetoacetyl-CoA. 2 Acetyl-CoA <=> CoA + Acetoacetyl-CoA (R00238, EC 2.3.1.16). Catalysed by acetyl-CoA acyltransferase: KB235_06375.
* [Dihydrolipoyllysine-residue (2-methylpropanoyl)transferase] S-(2-methylpropanoyl)dihydrolipoyllysine => 2-Methylpropanoyl-CoA + Enzyme N6-(dihydrolipoyl)lysine. 2-Methylpropanoyl-CoA + Enzyme N6-(dihydrolipoyl)lysine <=> CoA + [Dihydrolipoyllysine-residue (2-methylpropanoyl)transferase] S-(2-methylpropanoyl)dihydrolipoyllysine (R02662, EC 2.3.1.168). Catalysed by 2-oxoisovalerate dehydrogenase E2 component (dihydrolipoyl transacylase): KB235_07925.
* (S)-3-Hydroxyisobutyrate <=> (S)-Methylmalonate semialdehyde. (S)-3-Hydroxyisobutyrate + NAD+ <=> (S)-Methylmalonate semialdehyde + NADH + H+ (R05066, EC 1.1.1.31). Catalysed by 3-hydroxyisobutyrate dehydrogenase: KB235_08530.
* (S)-Methylmalonate semialdehyde => Methylmalonate. (S)-Methylmalonate semialdehyde + NAD+ + H2O <=> Methylmalonate + NADH + H+ (R03869, EC 1.2.1.3). Catalysed by aldehyde dehydrogenase (NAD+): KB235_13785.
* L-Valine <=> 3-Methyl-2-oxobutanoic acid. L-Valine + 2-Oxoglutarate <=> 3-Methyl-2-oxobutanoic acid + L-Glutamate (R01214, EC 2.6.1.42). Catalysed by branched-chain amino acid aminotransferase: KB235_14170.
* L-Valine <=> 3-Methyl-2-oxobutanoic acid. L-Valine + H2O + NAD+ <=> 3-Methyl-2-oxobutanoic acid + Ammonia + NADH + H+ (R01434, EC 1.4.1.9). Catalysed by leucine dehydrogenase: KB235_07900.
* L-Isoleucine <=> (S)-3-Methyl-2-oxopentanoic acid. L-Isoleucine + 2-Oxoglutarate <=> (S)-3-Methyl-2-oxopentanoic acid + L-Glutamate (R02199, EC 2.6.1.42). Catalysed by branched-chain amino acid aminotransferase: KB235_14170.

Name of this pathway: Valine, leucine and isoleucine degradation - Exiguobacterium alkaliphilum
KEGG pathway eap00280
Class: Metabolism > Amino acid metabolism
